One subsystem of 2817476.3 (emmamglass/ProbioticsAndWomensHealth), a genome-scale metabolic model of Bacillus sanguinis: 35 reactions and 47 genes.
The model file names no subsystems; reactions are grouped by the subsystem or pathway that their identifiers have in BiGG, VMH, KEGG or MetaCyc, so a group may be only a fragment of its pathway.
Gene identifiers with a prefix, such as ful:C4N20_15045, appear to be sequence matches in KEGG and can belong to other species.

1. S-Adenosyl-L-methionine:precorrin-3B C17-methyltransferase, EC 2.1.1.131
   Precorrin 3B + S-Adenosyl-L-methionine ⇌ Precorrin 4 + S-Adenosyl-homocysteine + 2 H+  (cytosol)
   Genes: ful:C4N20_15045

2. precorrin-3B C17-methyltransferase, EC 2.1.1.131
   Cobalt-precorrin 3 + S-Adenosyl-L-methionine ⇌ Cobalt-precorrin 4 + S-Adenosyl-homocysteine + H+  (cytosol)
   Genes: ful:C4N20_15045

3. Uroporphyrinogen Methyltransferase, EC 2.1.1.107
   2 S-Adenosyl-L-methionine + UroporphyrinogenIII ⇌ Precorrin 2 + 2 S-Adenosyl-homocysteine + H+  (cytosol)
   Genes: bcz:BCE33L1947 or bcr:BCAH187_A1587

4. S-Adenosyl-L-Methionine:Cobalt-Precorrin-5B (C1)-Methyltransferase, EC 2.1.1.195
   Cobalt-precorrin 5B + S-Adenosyl-L-methionine ⇌ Cobalt-precorrin 6 + S-Adenosyl-homocysteine + H+  (cytosol)
   Genes: fpra:CG447_11805 or fpr:FP2_02770 or pth:PTH_0951

5. Precorrin 5 <=> Precorrin 6X, EC 2.1.1.152
   Precorrin 5 + H2O + S-Adenosyl-L-methionine ⇌ Precorrin 6A + S-Adenosyl-homocysteine + Acetate + 2 H+  (cytosol)
   Genes: mbry:B1812_16085

6. Magnesium Protoporphyrin Ix Methyltransferase, EC 2.1.1.11
   S-Adenosyl-L-methionine + H+ + Mg-protoporphyrin IX ⇌ Mg-Protoporphyrin IX 13-monomethyl ester + S-Adenosyl-homocysteine  (cytosol)
   Genes: nos:Nos7107_0451

7. S-Adenosyl-L-methionine:uroporphyrin-III C-methyltransferase, EC 1.3.1.76
   NAD + Precorrin 2 ⇌ NADH + 2 H+ + Sirohydrochlorin  (cytosol)
   Genes: btf:YBT020_07790 or bcz:BCE33L1945

8. Sirohydrochlorin Ferrochelatase, EC 4.99.1.4
   Sirohydrochlorin + Fe2+ ⇌ Siroheme + 2 H+  (cytosol)
   Genes: btf:YBT020_07790 or bcz:BCE33L1945 or bcx:BCA_2227 or bcf:bcf_07225

9. Anaerobic Cobalt Chelatase, EC 4.99.1.3
   Co2+ + Sirohydrochlorin ⇌ Cobalt-precorrin 2 + 2 H+  (cytosol)
   Genes: lgo:JCM16774_2166 or kal:KALB_1452

10. precorrin-8X methylmutase, EC 5.4.1.2, 5.4.99.60
   Cobalt-precorrin 8 ⇌ Cobyrinate + H+  (cytosol)
   Genes: acy:Anacy_5827 or noe:CLI64_17135

11. Precorrin 8X 11,12-methylmutase, EC 5.4.1.2, 5.4.99.61
   Precorrin 8 + 3 H+ ⇌ Hydrogenobyrinate  (cytosol)
   Genes: acy:Anacy_5827 or noe:CLI64_17135

12. ATP:cobinamide Cobeta-adenosyltransferase, EC 2.5.1.17
   Cobinamide + ATP ⇌ Adenosyl cobinamide + Triphosphate  (cytosol)
   Genes: bwd:CT694_08200

13. ATP:cob(I)yrinic acid-a,c-diamide Cobeta-adenosyltransferase, EC 2.5.1.17
   Cob(I)yrinate diamide + ATP ⇌ Adenosyl cobyrinate diamide + Triphosphate  (cytosol)
   Genes: bwd:CT694_08200

14. Atp:Cob(I)Alamin Co-Beta-Adenosyltransferase, EC 2.5.1.17
   Cbl + ATP ⇌ Calomide + Triphosphate  (cytosol)
   Genes: bwd:CT694_08200

15. adenosylcobinamide amidohydrolase, EC 3.5.1.90
   1-Aminopropan-2-ol + Adenosylcobyric acid ⇌ H2O + Adenosyl cobinamide  (cytosol)
   Genes: sesp:BN6_28070

16. rxn04413, EC 2.7.1.156
   GTP + Adenosyl cobinamide ⇌ Adenosyl cobinamide phosphate + GDP + H+  (cytosol)
   Genes: adg:Adeg_1704

17. Adenosyl cobinamide phosphate guanyltransferase, EC 2.7.7.62
   GTP + Adenosyl cobinamide phosphate ⇌ Adenosylcobinamide-GDP + PPi  (cytosol)
   Genes: adg:Adeg_1704

18. Adenosyl cobinamide kinase, EC 2.7.1.156
   Adenosyl cobinamide + ATP ⇌ Adenosyl cobinamide phosphate + ADP + H+  (cytosol)
   Genes: adg:Adeg_1704

19. Ferroxidase, Iron Ii:Oxygen Oxidoreductase, EC 1.16.3.1
   4 Fe2+ + O2 + 4 H+ ⇌ 4 fe3 + 2 H2O  (cytosol)
   Genes: hsz:ACP92_05990 or bww:bwei_3181 or btw:BF38_2230 or tep:TepRe1_0133 or bsol:FSW04_14200

20. (S)-4-Amino-5-oxopentanoate 4,5-aminomutase, EC 5.4.3.8
   L-Glutamate1-semialdehyde ⇌ 5-Aminolevulinate  (cytosol)
   Genes: bcef:BcrFT9_03526 or bant:A16_05710

21. 5-Aminolevulinate hydro-lyase(adding 5-aminolevulinate and, EC 4.2.1.24
   2 5-Aminolevulinate → 2 H2O + H+ + Porphobilinogen  (cytosol)
   Genes: bal:BACI_c44500

22. (4-[2-carboxyethyl]-3-[carboxymethyl]pyrrol-2-yl)methyltransferase (hydrolysing), EC 2.5.1.61, 4.3.1.8
   4 Porphobilinogen + H2O → 4 NH3 + Hydroxymethylbilane  (cytosol)
   Genes: bwd:CT694_23935

23. Hydroxymethylbilane hydro-lyase(cyclizing), EC 4.2.1.75
   Hydroxymethylbilane ⇌ UroporphyrinogenIII + H2O  (cytosol)
   Genes: bcz:BCE33L1947 or ial:IALB_0540 or btk:BT9727_4196

24. Uroporphyrinogen Iii Decarboxylase, EC 4.1.1.37
   4 H+ + UroporphyrinogenIII → 4 CO2 + CoproporphyrinogenIII  (cytosol)
   Genes: bca:BCE_1167

25. Coproporphyrinogen-Iii:S-Adenosyl-L-Methionine Oxidoreductase(Decarboxylating), EC 1.3.98.3, 1.3.99.22
   CoproporphyrinogenIII + 2 S-Adenosyl-L-methionine ⇌ ProtoporphyrinogenIX + 2 5'-Deoxyadenosine + 2 CO2 + 2 L-Methionine  (cytosol)
   Genes: btf:YBT020_04645 or bwd:CT694_23215

26. Protoporphyrinogen Oxidase (Ppox), EC 1.3.3.4
   3 O2 + 2 ProtoporphyrinogenIX ⇌ 6 H2O + 2 Protoporphyrin  (cytosol)
   Genes: bal:BACI_c23670 or btro:FJR70_27590

27. Magnesium-protoporphyrin IX chelatase, EC 6.6.1.1
   Mg + Protoporphyrin + H2O + ATP ⇌ Mg-protoporphyrin IX + ADP + Phosphate + 3 H+  (cytosol)
   Genes: mka:MK0192 or dti:Desti_5460

28. FCLT, EC 4.99.1.1
   Protoporphyrin + Fe2+ ⇌ Heme + 2 H+  (cytosol)
   Genes: bcx:BCA_1197 or bwd:CT694_05925

29. Heme O Biosynthesis, EC 2.5.1.-
   Heme + H2O + Farnesyldiphosphate ⇌ hemeO + PPi + H+  (cytosol)
   Genes: bca:BCE_3992 or pnp:IJ22_14440

30. Atp-Dependent Ferredoxin:Protochlorophyllide-A 7,8-Oxidoreductase, EC 1.18.-.-, 1.3.7.7
   Protochlorophyllide + H2O + ATP + H+ ⇌ Chlorophyllide + ADP + Phosphate  (cytosol)
   Genes: pros:CHL67_10665

31. 3-vinylbacteriochlorophyllide-a:ferredoxin oxidoreductase
   2 H+ + Chlorophyllide + Reducedferredoxin ⇌ 2-deacetyl-2-vinyl bacteriochlorophyllide a + Oxidizedferredoxin  (cytosol)
   Genes: alv:Alvin_2562

32. 3-hydroxyethylbacteriochlorophyllide-a:ferredoxin oxidoreductase
   2-devinyl-2-hydroxyethylchlorophyllide a + 2 H+ + Reducedferredoxin ⇌ 3-Hydroxyethylbacteriochlorophyllide a + Oxidizedferredoxin  (cytosol)
   Genes: alv:Alvin_2562

33. RXN-10642, EC 4.1.1.37
   UroporphyrinogenI + 4 H+ → CoproporphyrinogenI + 4 CO2  (cytosol)
   Genes: bca:BCE_1167

34. CobT, EC 2.4.2.21
   Dimethylbenzimidazole + Nicotinate ribonucleotide ⇌ H+ + Niacin + alpha-Ribazole 5'-phosphate  (cytosol)
   Genes: bpsa:BBU_1201

35. alpha-ribazole 5-phosphate phosphatase, EC 3.1.3.73
   alpha-Ribazole 5'-phosphate + H2O → alpha-Ribazole + Phosphate  (cytosol)
   Genes: thep:DYI95_010310 or sacg:FDZ84_20415 or miq:B5D77_20905

Subsystem: Porphyrin and chlorophyll metabolism